Organism: Mus musculus (translated from human by orthology)
Modification: phosphorylation
Evidence: text mining, prediction, high-throughput screens or automatic expansion of pathway diagrams; not curated as such by hand; the effect may be indirect

Proteins and sites reported downstream:
1. Cdk13: Ser384 [Sparser; PMID 33946813]

Upstream protein: Prp4k
Protein name: Serine/threonine-protein kinase PRP4 homolog